Organism: Chromobacterium sinusclupearum. Proteins placed by automatic annotation (unreviewed entries).

Sub-pathway: 5-phospho-alpha-D-ribose 1-diphosphate from D-ribose 5-phosphate (route I)
Step 1 of 1: ribose-phosphate diphosphokinase (EC 2.7.6.1). Genes: prs (C2134_09765, A0A2K4MQ02)
  D-ribose 5-phosphate + ATP = 5-phospho-alpha-D-ribose 1-diphosphate + AMP + H(+) [RHEA:15609]

Sub-pathway: 5-phospho-alpha-D-ribose 1-diphosphate from D-ribose 5-phosphate (route II)
Step 3 of 3: ribose 1,5-bisphosphate phosphokinase (EC 2.7.4.23). Genes: phnN (C2134_09910, A0A2K4MNZ6)
  alpha-D-ribose 1,5-bisphosphate + ATP = 5-phospho-alpha-D-ribose 1-diphosphate + ADP [RHEA:20109]

Not placed at a step:
Member: phosphopentomutase (EC 5.4.2.7). Genes: deoB (C2134_14755, A0A2K4MLH2)
  2-deoxy-alpha-D-ribose 1-phosphate = 2-deoxy-D-ribose 5-phosphate [RHEA:27658]
  alpha-D-ribose 1-phosphate = D-ribose 5-phosphate [RHEA:18793]

Pathway: 5-phospho-alpha-D-ribose 1-diphosphate biosynthesis (metabolic intermediate biosynthesis) in Chromobacterium sinusclupearum.
